AGORA2 Bacillus subtilis B 1: Exchange/demand reaction
Organism: Bacillus subtilis B 1
181 reactions and 115 genes.

1. Demand for ATP, Cytosolic
   ATP + H2O => ADP + H+ + phosphate  (cytosol)

2. DNA replication
   => DNA replication  (cytosol)
   Genes: Bacillus_subtilis_B_1__.RAST.CDS.87 and Bacillus_subtilis_B_1__.RAST.CDS.53 and unknown gene and Bacillus_subtilis_B_1__.RAST.CDS.3603 and (Bacillus_subtilis_B_1__.RAST.CDS.80 or Bacillus_subtilis_B_1__.RAST.CDS.81) and Bacillus_subtilis_B_1__.RAST.CDS.86 and Bacillus_subtilis_B_1__.RAST.CDS.3867 and (Bacillus_subtilis_B_1__.RAST.CDS.2774 or Bacillus_subtilis_B_1__.RAST.CDS.3837) and Bacillus_subtilis_B_1__.RAST.CDS.2499 and Bacillus_subtilis_B_1__.RAST.CDS.2498 and Bacillus_subtilis_B_1__.RAST.CDS.3052 and Bacillus_subtilis_B_1__.RAST.CDS.3094 and Bacillus_subtilis_B_1__.RAST.CDS.2274 and Bacillus_subtilis_B_1__.RAST.CDS.2251 and Bacillus_subtilis_B_1__.RAST.CDS.82 and Bacillus_subtilis_B_1__.RAST.CDS.2292 and Bacillus_subtilis_B_1__.RAST.CDS.2914 and Bacillus_subtilis_B_1__.RAST.CDS.3568 and Bacillus_subtilis_B_1__.RAST.CDS.1355 and Bacillus_subtilis_B_1__.RAST.CDS.3095 and Bacillus_subtilis_B_1__.RAST.CDS.1354 and Bacillus_subtilis_B_1__.RAST.CDS.65 and (Bacillus_subtilis_B_1__.RAST.CDS.106 or Bacillus_subtilis_B_1__.RAST.CDS.575)

3. Protein biosynthesis
   => Protein biosynthesis  (cytosol)
   Genes: (Bacillus_subtilis_B_1__.RAST.CDS.3213 or Bacillus_subtilis_B_1__.RAST.CDS.1546) and (Bacillus_subtilis_B_1__.RAST.CDS.3539 or Bacillus_subtilis_B_1__.RAST.CDS.3182) and Bacillus_subtilis_B_1__.RAST.CDS.3199 and Bacillus_subtilis_B_1__.RAST.CDS.2284 and Bacillus_subtilis_B_1__.RAST.CDS.2330 and Bacillus_subtilis_B_1__.RAST.CDS.1349 and Bacillus_subtilis_B_1__.RAST.CDS.3806 and Bacillus_subtilis_B_1__.RAST.CDS.2262 and Bacillus_subtilis_B_1__.RAST.CDS.3228 and Bacillus_subtilis_B_1__.RAST.CDS.3211 and unknown gene and Bacillus_subtilis_B_1__.RAST.CDS.3215 and Bacillus_subtilis_B_1__.RAST.CDS.3210 and Bacillus_subtilis_B_1__.RAST.CDS.3572 and Bacillus_subtilis_B_1__.RAST.CDS.2349 and Bacillus_subtilis_B_1__.RAST.CDS.3913 and Bacillus_subtilis_B_1__.RAST.CDS.3187 and Bacillus_subtilis_B_1__.RAST.CDS.2253 and Bacillus_subtilis_B_1__.RAST.CDS.3208 and Bacillus_subtilis_B_1__.RAST.CDS.74 and Bacillus_subtilis_B_1__.RAST.CDS.3697 and Bacillus_subtilis_B_1__.RAST.CDS.3218 and Bacillus_subtilis_B_1__.RAST.CDS.3194 and Bacillus_subtilis_B_1__.RAST.CDS.1347 and Bacillus_subtilis_B_1__.RAST.CDS.3733 and unknown gene and Bacillus_subtilis_B_1__.RAST.CDS.3805 and Bacillus_subtilis_B_1__.RAST.CDS.3202 and Bacillus_subtilis_B_1__.RAST.CDS.3200 and Bacillus_subtilis_B_1__.RAST.CDS.2220 and Bacillus_subtilis_B_1__.RAST.CDS.3216 and Bacillus_subtilis_B_1__.RAST.CDS.3207 and Bacillus_subtilis_B_1__.RAST.CDS.3217 and Bacillus_subtilis_B_1__.RAST.CDS.474 and Bacillus_subtilis_B_1__.RAST.CDS.3189 and Bacillus_subtilis_B_1__.RAST.CDS.3225 and Bacillus_subtilis_B_1__.RAST.CDS.3602 and (Bacillus_subtilis_B_1__.RAST.CDS.2788 or Bacillus_subtilis_B_1__.RAST.CDS.3834) and Bacillus_subtilis_B_1__.RAST.CDS.3224 and Bacillus_subtilis_B_1__.RAST.CDS.3696 and Bacillus_subtilis_B_1__.RAST.CDS.3203 and Bacillus_subtilis_B_1__.RAST.CDS.2186 and (Bacillus_subtilis_B_1__.RAST.CDS.500 or Bacillus_subtilis_B_1__.RAST.CDS.4012) and Bacillus_subtilis_B_1__.RAST.CDS.3573 and Bacillus_subtilis_B_1__.RAST.CDS.3226 and Bacillus_subtilis_B_1__.RAST.CDS.3008 and Bacillus_subtilis_B_1__.RAST.CDS.3826 and Bacillus_subtilis_B_1__.RAST.CDS.146 and Bacillus_subtilis_B_1__.RAST.CDS.3188 and Bacillus_subtilis_B_1__.RAST.CDS.3212 and Bacillus_subtilis_B_1__.RAST.CDS.3731 and Bacillus_subtilis_B_1__.RAST.CDS.1 and Bacillus_subtilis_B_1__.RAST.CDS.1799 and Bacillus_subtilis_B_1__.RAST.CDS.46 and Bacillus_subtilis_B_1__.RAST.CDS.3588 and Bacillus_subtilis_B_1__.RAST.CDS.3201 and Bacillus_subtilis_B_1__.RAST.CDS.3219 and Bacillus_subtilis_B_1__.RAST.CDS.3214 and Bacillus_subtilis_B_1__.RAST.CDS.3234 and Bacillus_subtilis_B_1__.RAST.CDS.3233 and Bacillus_subtilis_B_1__.RAST.CDS.3205 and Bacillus_subtilis_B_1__.RAST.CDS.3177 and Bacillus_subtilis_B_1__.RAST.CDS.105 and Bacillus_subtilis_B_1__.RAST.CDS.3195 and Bacillus_subtilis_B_1__.RAST.CDS.107 and Bacillus_subtilis_B_1__.RAST.CDS.16 and Bacillus_subtilis_B_1__.RAST.CDS.3206 and Bacillus_subtilis_B_1__.RAST.CDS.2279 and Bacillus_subtilis_B_1__.RAST.CDS.3209 and Bacillus_subtilis_B_1__.RAST.CDS.3746 and Bacillus_subtilis_B_1__.RAST.CDS.3961 and Bacillus_subtilis_B_1__.RAST.CDS.3680 and Bacillus_subtilis_B_1__.RAST.CDS.1348 and Bacillus_subtilis_B_1__.RAST.CDS.3899 and Bacillus_subtilis_B_1__.RAST.CDS.3204 and Bacillus_subtilis_B_1__.RAST.CDS.3175 and Bacillus_subtilis_B_1__.RAST.CDS.3827

4. RNA transcription
   => RNA transcription  (cytosol)
   Genes: Bacillus_subtilis_B_1__.RAST.CDS.89 and Bacillus_subtilis_B_1__.RAST.CDS.3227 and Bacillus_subtilis_B_1__.RAST.CDS.3017 and Bacillus_subtilis_B_1__.RAST.CDS.3567 and unknown gene and Bacillus_subtilis_B_1__.RAST.CDS.2341 and Bacillus_subtilis_B_1__.RAST.CDS.3191 and unknown gene and Bacillus_subtilis_B_1__.RAST.CDS.2283 and Bacillus_subtilis_B_1__.RAST.CDS.3192 and Bacillus_subtilis_B_1__.RAST.CDS.162 and Bacillus_subtilis_B_1__.RAST.CDS.2273 and Bacillus_subtilis_B_1__.RAST.CDS.163

Boundary reactions, cytosol, leaves the system: 2-(Hydroxymethyl)phenol; 4-Hydroxy-benzyl alcohol; 5-deoxyribose; 5-Methylthio-D-ribose; Hydroquinone; Biotin; 5-Deoxyadenosine; teichuronic acid (GlcA + GalNac, 45 repeating unit).

Boundary reactions, cytosol, both ways: 4,5-dihydroxy-2,3-pentanedione; Produced biomass; Peptidoglycan polymer (n-1 subunits).

Boundary reactions, extracellular space, both ways: meso-2,6-Diaminoheptanedioate; 2-Oxobutanoate; (3,4-dihydroxyphenyl)acetate; 3-Hydroxyphenylacetate; 4-Aminobutanoate; L-cysteate(1-); Tyr-194 of apo-glycogenin protein (primer for glycogen synthesis); Acetate; N-acetyl-D-glucosamine; (R)-Acetoin; Adenosine; Adenosylcobalamin; 2-Oxoglutarate; D-alanine; L-alanyl-L-aspartate; L-alanyl-L-glutamine; L-alanyl-L-glutamate; L-alanylglycine; L-alanyl-L-histidine; L-alanyl-L-leucine; L-alanyl-L-threonine; Allantoin; L-arabinose; Arabinotriose; Arbutin; L-arginine; Arsenobetaine; L-asparagine; arsenite; arsenate; L-aspartate; (R)-3-hydroxybutyrate; R R 2 3 Butanediol; Biotin; butanesulfonate; benzoate; Benzamide; calcium(2+); Cob(I)alamin; Cob(II)alamin; Cadmium; cellobiose; L-cysteinylglycine; Choline; Choline sulfate; Citrate; Chloride; Carbon dioxide; Co2+; L-Carnitine; chromate; cytosine; crotonobetaine; Cu2+; Dextrin; 2-deoxy-D-ribose; ethanesulfonate; Fe2+; Fe3+; Ferrichrome; Formate; D-Fructose; Fumarate; D-Galactose; D-Galactonate; galactitol; D-Galacturonate; D-Glucosamine; gamma-butyrobetaine; D-glucose; D-glucuronate; L-glutamine; L-glutamate; Glycine; Glycyl-L-asparagine; Glycyl-L-aspartate; glycine betaine; Glycerol; Glycerol 3-phosphate; Gly-Cys; Glycyl-L-glutamine; Glycyl-L-glutamate; glycogen, structure 2 (glycogenin-1,6-{7[1,4-Glc], 4[1,4-Glc]}); glycogen, structure 4 (glycogenin-1,6-{2[1,4-Glc], [1,4-Glc]}); glycogen, structure 5 (glycogenin-2[1,4-Glc]); Glycylleucine; Glycyl-L-methionine; Glycylphenylalanine; Glycylproline; Glycyl-L-tyrosine; proton; Water; hexanesulfonate; Hg2+; Hypoxanthine; L-isoleucine; myo-inositol; Isethionic acid; potassium; L-lactate; Lactose; L-leucine; L-lysine; L-malate; Maltose; Maltohexaose; maltotriose; D-Mannose; mannotriose (beta-1,4); Melibiose; methanol; D-Methionine; L-methionine; L-methionyl-L-alanine; L-methionine-R-sulfoxide; L-Methionine Sulfoxide; magnesium; Mn2+; D-Mannitol; Molybdate; 3-(n-Morpholino)Propanesulfonic Acid; Menaquinone 7; Menaquinone 8; methanesulfonate; Sodium; Ammonium; Nitrite; Nitrate; O2; octadecanoate (n-C18:0); Ornithine; oxalate(2-); Lead; pectins; Protoheme; hydrogenphosphate; Diphosphate; Phenylpropanoate; L-proline; Pyridoxamine; Pyridoxal; Pyridoxine; Raffinose; D-ribose; Riboflavin; Salicin; D-glucitol; L-Sorbitol (iMM904); D-serine; L-serine.

Boundary reactions, extracellular space, both ways: sulfate; starch, structure 1 (1,6-{7[1,4-Glc], 4[1,4-Glc]}); starch, structure 2 (1,6-{2[1,4-Glc], [1,4-Glc]}); Stachyose; Succinate; Sucrose; sulfoacetate; Taurine; Thiamin; Trehalose; L-tryptophan; uracil; L-valine; Xanthine; aldehydo-D-xylose; Zinc.